Pathway: Lysine degradation - Desulfoluna limicola
KEGG pathway dek00310
Organism: Desulfoluna limicola (Prokaryotes > Bacteria > Thermodesulfobacteriota > Desulfoluna)
Projected from a reference pathway through KEGG orthologs, so not all of it need apply to this organism.
Class: Metabolism > Amino acid metabolism

## Reactions
- Crotonoyl-CoA => (S)-3-Hydroxybutanoyl-CoA. (S)-3-Hydroxybutanoyl-CoA <=> Crotonoyl-CoA + H2O (R03026, EC 4.2.1.17). Catalysed by 3-hydroxyacyl-CoA dehydrogenase / enoyl-CoA hydratase / 3-hydroxybutyryl-CoA epimerase: fadJ_1 (DSLASN_16450), fadJ_2 (DSLASN_17170).
- (S)-3-Hydroxybutanoyl-CoA <=> Acetoacetyl-CoA. (S)-3-Hydroxybutanoyl-CoA + NAD+ <=> Acetoacetyl-CoA + NADH + H+ (R01975, EC 1.1.1.35). Catalysed by 3-hydroxyacyl-CoA dehydrogenase / enoyl-CoA hydratase / 3-hydroxybutyryl-CoA epimerase: fadJ_1, fadJ_2.
- Acetoacetyl-CoA => Acetyl-CoA. 2 Acetyl-CoA <=> CoA + Acetoacetyl-CoA (R00238, EC 2.3.1.9). Catalysed by acetyl-CoA C-acetyltransferase: DSLASN_00330, DSLASN_24500.
- L-Lysine <=> D-Lysine (R00460, EC 5.1.1.10). Catalysed by amino-acid racemase: ygeA (DSLASN_07380).
- Enzyme N6-(dihydrolipoyl)lysine => Enzyme N6-(lipoyl)lysine. Enzyme N6-(dihydrolipoyl)lysine + NAD+ <=> Enzyme N6-(lipoyl)lysine + NADH + H+ (R07618, EC 1.8.1.4). Catalysed by dihydrolipoyl dehydrogenase: DSLASN_21580.
- Cadaverine => 5-Aminopentanal. Cadaverine + 2-Oxoglutarate <=> 5-Aminopentanal + L-Glutamate (R12214, EC 2.6.1.82). Catalysed by putrescine aminotransferase: DSLASN_34000.
- L-Lysine <=> (3S)-3,6-Diaminohexanoate (R00461, EC 5.4.3.2). Catalysed by lysine 2,3-aminomutase: DSLASN_19740, yjeK (DSLASN_35270), kamA (DSLASN_49440).
- (3S)-3,6-Diaminohexanoate <=> (3S,5S)-3,5-Diaminohexanoate (R03275, EC 5.4.3.3). Catalysed by beta-lysine 5,6-aminomutase alpha subunit: DSLASN_49410; beta-lysine 5,6-aminomutase beta subunit: DSLASN_49400.
- (3S,5S)-3,5-Diaminohexanoate <=> (S)-5-Amino-3-oxohexanoic acid. (3S,5S)-3,5-Diaminohexanoate + H2O + NAD+ <=> (S)-5-Amino-3-oxohexanoic acid + Ammonia + NADH + H+ (R03349, EC 1.4.1.11). Catalysed by L-erythro-3,5-diaminohexanoate dehydrogenase: kdd (DSLASN_49450).
- (S)-5-Amino-3-oxohexanoic acid => Acetoacetate + L-3-Aminobutyryl-CoA. (S)-5-Amino-3-oxohexanoic acid + Acetyl-CoA <=> L-3-Aminobutyryl-CoA + Acetoacetate (R10564, EC 2.3.1.247). Catalysed by 3-keto-5-aminohexanoate cleavage enzyme: kce (DSLASN_49370).
- L-3-Aminobutyryl-CoA => Crotonoyl-CoA. L-3-Aminobutyryl-CoA <=> Crotonoyl-CoA + Ammonia (R03030, EC 4.3.1.14). Catalysed by 3-aminobutyryl-CoA ammonia-lyase: kal (DSLASN_49380).
- Acetoacetate + Butanoyl-CoA => Acetoacetyl-CoA. Butanoyl-CoA + Acetoacetate <=> Butanoic acid + Acetoacetyl-CoA (R01365, EC 2.8.3.9). Catalysed by acetate CoA/acetoacetate CoA-transferase alpha subunit: atoD.1_1 (DSLASN_17200), atoD.1_2 (DSLASN_49470); acetate CoA/acetoacetate CoA-transferase beta subunit: scoB_1 (DSLASN_17190), scoB_2 (DSLASN_49480).
- D-Lysine <=> (2R,5S)-2,5-Diaminohexanoate (R02852, EC 5.4.3.3). Catalysed by beta-lysine 5,6-aminomutase alpha subunit: DSLASN_49410; beta-lysine 5,6-aminomutase beta subunit: DSLASN_49400.
